Enzyme classification > EC_1 oxidoreductases > EC_1.8 oxidoreductase acting on sulfur group of donor
Gossypium hirsutum, MapMan bin assignment (PLAZA 5.0)

Identifier: 50.1.8
Parent bin: Enzyme classification > EC_1 oxidoreductases

Genes assigned to this bin (1):
- Gohir.A12G046700
